Protein translocation > mitochondrion > outer mitochondrion membrane TOM translocation system > component Tom22
Cenchrus purpureus, MapMan bin assignment (PLAZA 5.0)

Identifier: 23.2.1.4
Parent bin: Protein translocation > mitochondrion > outer mitochondrion membrane TOM translocation system

Genes assigned to this bin (4):
GWHGAORA011548, GWHGAORA012401, GWHGAORA037359, GWHGAORA042490
